A KEGG organism pathway
Organism: Brevibacillus laterosporus (Prokaryotes > Bacteria > Bacilli > Brevibacillus)
Genes are placed on KEGG's reference pathway by orthology. The organism may not use every step.

## Reactions
* 3-[(3aS,4S,5R,7aS)-5-Hydroxy-7a-methyl-1-oxooctahydro-1H-inden-4-yl]-3-oxopropanoyl-CoA => Acetyl-CoA + (3aS,4S,5R,7aS)-5-Hydroxy-7a-methyl-1-oxooctahydro-1H-indene-4-carboxyl-CoA. 3-[(3aS,4S,5R,7aS)-5-Hydroxy-7a-methyl-1-oxooctahydro-1H-inden-4-yl]-3-oxopropanoyl-CoA + CoA <=> (3aS,4S,5R,7aS)-5-Hydroxy-7a-methyl-1-oxooctahydro-1H-indene-4-carboxyl-CoA + Acetyl-CoA (R13479, EC 2.3.1.16). Catalysed by acetyl-CoA acyltransferase: BRLA_c042020.
* 9-Carboxy-6-methyl-3,7-dioxononanoyl-CoA => Acetyl-CoA + 7-Carboxy-4-methyl-5-oxoheptanoyl-CoA. 9-Carboxy-6-methyl-3,7-dioxononanoyl-CoA + CoA <=> 7-Carboxy-4-methyl-5-oxoheptanoyl-CoA + Acetyl-CoA (R13483, EC 2.3.1.16). Catalysed by acetyl-CoA acyltransferase: BRLA_c042020.
* 3,24-Dioxocholest-4-en-26-oyl-CoA => Propanoyl-CoA + 3-Oxochol-4-en-24-oyl-CoA. 3,24-Dioxocholest-4-en-26-oyl-CoA + CoA <=> 3-Oxochol-4-en-24-oyl-CoA + Propanoyl-CoA (R13467, EC 2.3.1.16). Catalysed by acetyl-CoA acyltransferase: BRLA_c042020.
* 3,22-Dioxochol-4-en-24-oyl-CoA => Acetyl-CoA + 3-Oxopregnene-20-carboxyl-CoA. 3,22-Dioxochol-4-en-24-oyl-CoA + CoA <=> 3-Oxopregnene-20-carboxyl-CoA + Acetyl-CoA (R13471, EC 2.3.1.16). Catalysed by acetyl-CoA acyltransferase: BRLA_c042020.

The pathway described above: Steroid degradation - Brevibacillus laterosporus
KEGG pathway blr00984
Class: Metabolism > Xenobiotics biodegradation and metabolism
